2-deoxy-D-ribose 1-phosphate degradation in Cohnella xylanilytica

Class: Carbohydrate degradation. Proteins placed by automatic annotation (unreviewed entries).

Sub-pathway: D-glyceraldehyde 3-phosphate and acetaldehyde from 2-deoxy-alpha-D-ribose 1-phosphate
Step 2 of 2: deoxyribose-phosphate aldolase (EC 4.1.2.4). Genes: deoC (H7B90_18725, A0A841U2N2), deoC (H7B90_14270, A0A841U392)
  2-deoxy-D-ribose 5-phosphate = D-glyceraldehyde 3-phosphate + acetaldehyde [RHEA:12821]
